Galactose metabolism in Trichophyton tonsurans CBS 112818

Class: Carbohydrate metabolism. Proteins placed by automatic annotation (unreviewed entries).

Member: UDP-glucose--hexose-1-phosphate uridylyltransferase (EC 2.7.7.12). Genes: TESG_08040 (F2SAZ6)
  alpha-D-galactose 1-phosphate + UDP-alpha-D-glucose = alpha-D-glucose 1-phosphate + UDP-alpha-D-galactose [RHEA:13989]
Member: UDP-glucose 4-epimerase (EC 5.1.3.2). Genes: TESG_05442 (F2S3A1)
  UDP-alpha-D-glucose = UDP-alpha-D-galactose [RHEA:22168]
